EMBL GEMs Pseudomonas sabulinigri JCM 14963: Cofactor and Prosthetic Group Biosynthesis
Organism: Pseudomonas sabulinigri JCM 14963
133 reactions and 137 genes.
The model file names no subsystems; reactions are grouped by the subsystem or pathway that their identifiers have in BiGG, VMH, KEGG or MetaCyc, so a group may be only a fragment of its pathway.

reaction | equation | compartment | EC | gene rule | PMID
4-aminobenzoate synthase | 4-amino-4-deoxychorismate -> 4-Aminobenzoate + H+ + Pyruvate | cytosol | 4.1.3.38 | WP_092284410.1 or WP_092284412.1 | -
1-deoxy-D-xylulose 5-phosphate synthase | Glyceraldehyde 3-phosphate + H+ + Pyruvate -> CO2 + 1-deoxy-D-xylulose 5-phosphate | cytosol | 2.2.1.7 | WP_092287532.1 | -
1-deoxy-D-xylulose reductoisomerase | 1-deoxy-D-xylulose 5-phosphate + H+ + NADPH -> 2-C-methyl-D-erythritol 4-phosphate + NADP+ | cytosol | 1.1.1.267 | WP_092288044.1 | -
2-C-methyl-D-erythritol 4-phosphate cytidylyltransferase | 2-C-methyl-D-erythritol 4-phosphate + CTP + H+ -> 4-(cytidine 5'-diphospho)-2-C-methyl-D-erythritol + Diphosphate | cytosol | 2.7.7.60 | WP_092288058.1 | -
4-(cytidine 5'-diphospho)-2-C-methyl-D-erythritol kinase | 4-(cytidine 5'-diphospho)-2-C-methyl-D-erythritol + ATP -> 2-phospho-4-(cytidine 5'-diphospho)-2-C-methyl-D-erythritol + ADP + H+ | cytosol | 2.7.1.148 | WP_092287776.1 | -
2-C-methyl-D-erythritol 2,4-cyclodiphosphate synthase | 2-phospho-4-(cytidine 5'-diphospho)-2-C-methyl-D-erythritol -> 2-C-methyl-D-erythritol 2,4-cyclodiphosphate + CMP | cytosol | 4.6.1.12 | WP_092284922.1 | -
2C-methyl-D-erythritol 2,4 cyclodiphosphate dehydratase | 2-C-methyl-D-erythritol 2,4-cyclodiphosphate + NADH -> 1-hydroxy-2-methyl-2-(E)-butenyl 4-diphosphate + H2O + NAD+ | cytosol | - | WP_092283085.1 | -
1-hydroxy-2-methyl-2-(E)-butenyl 4-diphosphate reductase (dmpp) | H+ + 1-hydroxy-2-methyl-2-(E)-butenyl 4-diphosphate + NADH -> Dimethylallyl diphosphate + H2O + NAD+ | cytosol | 1.17.1.2 | WP_092282979.1 | -
Dimethylallyltranstransferase | Dimethylallyl diphosphate + Isopentenyl diphosphate -> Geranyl diphosphate + Diphosphate | cytosol | 2.5.1.1 | WP_092287533.1 | -
Geranyltranstransferase | Geranyl diphosphate + Isopentenyl diphosphate -> Farnesyl diphosphate + Diphosphate | cytosol | 2.5.1.10 | WP_092287533.1 | -
Heme O synthase | Farnesyl diphosphate + H2O + Protoheme -> Heme O + Diphosphate | cytosol | 2.5.1.- | WP_092283627.1 or WP_092286599.1 | -
Octaprenyl pyrophosphate synthase | Farnesyl diphosphate + 5 Isopentenyl diphosphate -> All-trans-Octaprenyl diphosphate + 5 Diphosphate | cytosol | 2.5.1.90 | WP_092285500.1 | -
1,4-dihydroxy-2-naphthoate octaprenyltransferase | 1,4-Dihydroxy-2-naphthoate + All-trans-Octaprenyl diphosphate -> 2-Demethylmenaquinone 8 + CO2 + H+ + Diphosphate | cytosol | - | - | -
S-adenosylmethione:2-demethylmenaquinone methyltransferase | 2-Demethylmenaquinone 8 + S-Adenosyl-L-methionine -> S-Adenosyl-L-homocysteine + H+ + Menaquinone 8 | cytosol | - | WP_092283573.1 or WP_092287422.1 | -
Hydroxybenzoate octaprenyltransferase | 4-Hydroxybenzoate + All-trans-Octaprenyl diphosphate -> 3-Octaprenyl-4-hydroxybenzoate + Diphosphate | cytosol | 2.5.1.39 | WP_092287160.1 | -
Octaprenyl-hydroxybenzoate decarboxylase | 3-Octaprenyl-4-hydroxybenzoate + H+ -> 2-Octaprenylphenol + CO2 | cytosol | 4.1.1.98 | WP_092286301.1 | -
2-Octaprenylphenol hydroxylase | 2-Octaprenylphenol + 0.5 O2 -> 2-Octaprenyl-6-hydroxyphenol | cytosol | - | WP_092287420.1 | -
Undecaprenyl diphosphate synthase | Farnesyl diphosphate + 8 Isopentenyl diphosphate -> 8 Diphosphate + Undecaprenyl diphosphate | cytosol | 2.5.1, 2.5.1.31, 2.5.1. | WP_092288042.1 | -
Isopentenyl-diphosphate D-isomerase | Isopentenyl diphosphate <-> Dimethylallyl diphosphate | cytosol | 5.3.3.2 | WP_092285240.1 | -
1-hydroxy-2-methyl-2-(E)-butenyl 4-diphosphate reductase (ipdp) | H+ + 1-hydroxy-2-methyl-2-(E)-butenyl 4-diphosphate + NADH -> H2O + Isopentenyl diphosphate + NAD+ | cytosol | 1.17.1.2 | WP_092282979.1 or WP_092288407.1 | -
Pyridoxine 5'-phosphate synthase | 1-deoxy-D-xylulose 5-phosphate + NAD+ + O-Phospho-4-hydroxy-L-threonine -> CO2 + H+ + 2 H2O + NADH + Pyridoxine 5'-phosphate + Phosphate | cytosol | - | WP_092286094.1 and WP_092288010.1 | -
Pyridoxine 5'-phosphate oxidase | O2 + Pyridoxine 5'-phosphate -> Hydrogen peroxide + Pyridoxal 5'-phosphate | cytosol | 1.4.3.5 | WP_092285301.1 or WP_092288074.1 | -
Alanine transaminase | L-Alanine + Pyridoxal 5'-phosphate -> Pyridoxamine 5'-phosphate + Pyruvate | cytosol | - | - | -
Hypothetical enyme | H2O + Pyridoxamine 5'-phosphate -> Phosphate + Pyridoxamine | cytosol | 3.1.3.74 | - | -
Pyridoxamine 5'-phosphate oxidase | H2O + O2 + Pyridoxamine 5'-phosphate -> Hydrogen peroxide + Ammonium + Pyridoxal 5'-phosphate | cytosol | 1.4.3.5 | WP_092285301.1 or WP_092288074.1 | -
Pyridoxine 5-phosphate phosphatase | H2O + Pyridoxine 5'-phosphate -> Phosphate + Pyridoxine | cytosol | 3.1.3.74 | - | -
Thiazole phosphate synthesis | ATP + L-Cysteine + 1-deoxy-D-xylulose 5-phosphate + L-Tyrosine -> 4-Methyl-5-(2-phosphoethyl)-thiazole + L-Alanine + AMP + CO2 + H+ + H2O + Diphosphate + 4-Hydroxy-benzyl alcohol | cytosol | - | WP_092285421.1 | -
Thiamine-phosphate diphosphorylase | 2-Methyl-4-amino-5-hydroxymethylpyrimidine diphosphate + 4-Methyl-5-(2-phosphoethyl)-thiazole + H+ -> Diphosphate + Thiamin monophosphate | cytosol | 2.5.1.3 | WP_092285167.1 | -
Thiamine-phosphate kinase | ATP + Thiamin monophosphate -> ADP + Thiamine diphosphate | cytosol | 2.7.4.16 | WP_092287375.1 | -
Thiamin pyrophosphatase | H2O + Thiamine diphosphate -> H+ + Phosphate + Thiamin monophosphate | cytosol | 3.6.1.15 | WP_092283595.1 | -
Thiazole phosphate synthesis | ATP + Dehydroglycine + 1-deoxy-D-xylulose 5-phosphate + H+ + IscS with bound sulfur + NADPH -> 4-Methyl-5-(2-phosphoethyl)-thiazole + AMP + CO2 + 2 H2O + IscS sulfur acceptor protein + NADP+ + Diphosphate | cytosol | - | - | -
ISC Cysteine desulfuration | L-Cysteine + IscS sulfur acceptor protein -> L-Alanine + IscS with bound sulfur | cytosol | - | WP_092285635.1 | -
MoaD sulfuration (nadh, assumed) | IscS with bound sulfur + MoaD Protein with bound AMP + NADH -> AMP + IscS sulfur acceptor protein + MoaD Protein with thiocarboxylate + NAD+ | cytosol | - | WP_092284836.1 and WP_092285635.1 | -
Molybdopterin synthase | Cyclic pyranopterin monophosphate + Cu2+ + 2 MoaD Protein with thiocarboxylate -> 5 H+ + 2 MoaD Protein with carboxylate + Molybdopterin | cytosol | - | WP_092284834.1 and WP_092284836.1 | -
Molybdopterin synthase sulfurylase | ATP + H+ + MoaD Protein with carboxylate -> MoaD Protein with bound AMP + Diphosphate | cytosol | - | WP_092287782.1 or WP_092288033.1 | -
Molybdopterin adenylyltransferase | ATP + H+ + Molybdopterin -> Adenylated molybdopterin + Diphosphate | cytosol | 2.7.7.75 | WP_092284648.1 | -
Bis-molybdenum cofactor synthase | Molybdenum cofactor + Adenylated molybdopterin -> AMP + Bis-molybdenum cofactor + Cu2+ | cytosol | - | WP_092284650.1 | -
Bis-molybdopterin guanine dinucleotide synthase (single GDP) | Bis-molybdenum cofactor + GTP + H+ -> Bis-molybdopterin mono-guanine dinucleotide + Diphosphate | cytosol | - | WP_092284646.1 | -
Bis-molybdopterin guanine dinucleotide synthase | Bis-molybdopterin mono-guanine dinucleotide + GTP + H+ -> Bis-molybdopterin guanine dinucleotide + Diphosphate | cytosol | - | WP_092284646.1 | -
Molybdenum cofactor synthase | 2 H+ + Molybdate + Adenylated molybdopterin -> AMP + Cu2+ + H2O + Molybdenum cofactor | cytosol | - | WP_092284650.1 | -
S-adenosylmethione:2-demthylmenaquinole methyltransferase (menaquinone 8) | 2-Demethylmenaquinol 8 + S-Adenosyl-L-methionine -> S-Adenosyl-L-homocysteine + H+ + Menaquinol 8 | cytosol | 2.1.1.163 | WP_092287422.1 | -
4-amino-2-methyl-5-phosphomethylpyrimidine synthetase | 5-amino-1-(5-phospho-D-ribosyl)imidazole + H2O + NAD+ -> 4-Amino-2-methyl-5-phosphomethylpyrimidine + 2 Formate + 3 H+ + NADH | cytosol | - | WP_092285345.1 | -
Phosphomethylpyrimidine kinase | 4-Amino-2-methyl-5-phosphomethylpyrimidine + ATP -> 2-Methyl-4-amino-5-hydroxymethylpyrimidine diphosphate + ADP | cytosol | 2.7.4.7 | WP_092285167.1 | -
2-Methyl-4-amino-5-hydroxymethylpyrimidine diphosphatase | 2-Methyl-4-amino-5-hydroxymethylpyrimidine diphosphate + H2O -> 4-Amino-2-methyl-5-phosphomethylpyrimidine + H+ + Phosphate | cytosol | - | WP_092283595.1 | -
5-amino-6-(5-phosphoribosylamino)uracil reductase | 5-Amino-6-(5'-phosphoribosylamino)uracil + H+ + NADPH -> 5-Amino-6-(5'-phosphoribitylamino)uracil + NADP+ | cytosol | 1.1.1.193 | WP_092288500.1 | -
Pyrimidine phosphatase | 5-Amino-6-(5'-phosphoribitylamino)uracil + H2O -> 4-(1-D-Ribitylamino)-5-aminouracil + Phosphate | cytosol | 3.1.3.- | WP_092283855.1 | -
Riboflavin synthase | 4-(1-D-Ribitylamino)-5-aminouracil + 3,4-dihydroxy-2-butanone 4-phosphate -> 6,7-Dimethyl-8-(1-D-ribityl)lumazine + 2 H2O + Phosphate | cytosol | 2.5.1.78 | WP_092287515.1 | -
Riboflavin synthase | 2 6,7-Dimethyl-8-(1-D-ribityl)lumazine -> 4-(1-D-Ribitylamino)-5-aminouracil + Riboflavin | cytosol | 2.5.1.9 | WP_092283655.1 or WP_092287513.1 | -
Flavin reductase | H+ + NADPH + Riboflavin -> NADP+ + Reduced riboflavin | cytosol | 1.5.1.41 | WP_092286303.1 | -
Riboflavin kinase | ATP + Riboflavin -> ADP + FMN + H+ | cytosol | 2.7.1.26 | WP_092285489.1 | -
FMN adenylyltransferase | ATP + FMN + H+ -> FAD + Diphosphate | cytosol | 2.7.7.2 | WP_092285489.1 | -
FMN reductase | FMN + H+ + NADH -> Reduced FMN + NAD+ | cytosol | 1.5.1.42 | WP_092285619.1 or WP_092286303.1 | -
FMN reductase | FMN + H+ + NADPH -> Reduced FMN + NADP+ | cytosol | 1.5.1.39 | WP_092286303.1 | -
L-aspartate oxidase | L-Aspartate + O2 -> H+ + Hydrogen peroxide + Iminoaspartate | cytosol | 1.4.3.16 | WP_092288000.1 | -
Quinolinate synthase | Dihydroxyacetone phosphate + Iminoaspartate -> 2 H2O + Phosphate + Quinolinate | cytosol | 2.5.1.72 | WP_092288164.1 | -
Nicotinate-nucleotide diphosphorylase (carboxylating) | 2 H+ + 5-Phospho-alpha-D-ribose 1-diphosphate + Quinolinate -> CO2 + Nicotinate D-ribonucleotide + Diphosphate | cytosol | 2.4.2.19 | WP_092288079.1 | -
Biotin synthase (ala-L producing) | L-Cysteine + Dethiobiotin -> L-Alanine + Biotin + 2 H+ | cytosol | - | WP_092287871.1 | -
Biotin synthase | Dethiobiotin + 2 Sulfur <-> Biotin + Hydrogen sulfide | cytosol | 2.8.1.6 | - | -
Biotin synthase | S-Adenosyl-L-methionine + Dethiobiotin + Sulfur -> Biotin + 5'-Deoxyadenosine + H+ + L-Methionine | cytosol | 2.8.1.6 | WP_092287871.1 | -
5'-deoxyadenosine nuclosidase | 5'-Deoxyadenosine + H2O -> 5'-deoxyribose + Adenine | cytosol | - | - | -
Chorismate pyruvate lyase | Chorismate -> 4-Hydroxybenzoate + Pyruvate | cytosol | 4.1.3.40 | WP_092287162.1 | -
Cyclic pyranopterin monophosphate synthase | GTP + H2O -> Cyclic pyranopterin monophosphate + Diphosphate | cytosol | 4.1.99.18 | WP_092284838.1 and WP_092288262.1 | -
3,4-Dihydroxy-2-butanone-4-phosphate synthase | D-Ribulose 5-phosphate -> 3,4-dihydroxy-2-butanone 4-phosphate + Formate + H+ | cytosol | 4.1.99.12 | WP_092287514.1 | -
Dihydrofolate synthase | ATP + Dihydropteroate + L-Glutamate -> ADP + 7,8-Dihydrofolate + H+ + Phosphate | cytosol | 6.3.2.17 | WP_092283905.1 | -
Dihydrofolate reductase | 7,8-Dihydrofolate + H+ + NADPH <-> NADP+ + 5,6,7,8-Tetrahydrofolate | cytosol | 1.5.1.3 | WP_092285842.1 or WP_092287853.1 | -
Erythrose 4-phosphate dehydrogenase | D-Erythrose 4-phosphate + H2O + NAD+ <-> 4-Phospho-D-erythronate + 2 H+ + NADH | cytosol | 1.2.1.72 | WP_092283667.1 or WP_092286017.1 | -
Erythronate 4-phosphate (4per) dehydrogenase | 4-Phospho-D-erythronate + NAD+ <-> H+ + NADH + 2-Oxo-3-hydroxy-4-phosphobutanoate | cytosol | 1.1.1.290 | WP_092284297.1 | -
O-Phospho-4-hydroxy-L-threonine:2-oxoglutarate aminotransferase | L-Glutamate + 2-Oxo-3-hydroxy-4-phosphobutanoate <-> 2-Oxoglutarate + O-Phospho-4-hydroxy-L-threonine | cytosol | 2.6.1.52 | WP_092282974.1 | -
4-Hydroxy-L-threonine synthase | H2O + O-Phospho-4-hydroxy-L-threonine -> 4-Hydroxy-L-threonine + Phosphate | cytosol | 4.2.3.1 | WP_092287947.1 | -
4-Hydroxy-L-threonine kinase | 4-Hydroxy-L-threonine + ATP -> ADP + H+ + O-Phospho-4-hydroxy-L-threonine | cytosol | 2.7.1 | - | -
FAD reductase | FAD + H+ + NADH -> FADH2 + NAD+ | cytosol | 1.5.1.45 | WP_092284381.1 or WP_092286303.1 | -
Fe(III) reduction | FADH2 + 2 Fe3+ -> FAD + 2 Fe2+ + 2 H+ | cytosol | - | WP_092286303.1 | -
Ferrochelatase | Fe2+ + Protoporphyrin -> 2 H+ + Protoheme | cytosol | 4.99.1.1 | WP_092287794.1 | -
SUF [2Fe-2S] Synthesis II | ATP + FADH2 + 2 Fe2+ + H2O + SufBCD with bound [2Fe-2S] cluster + 2 SufSE with bound sulfur -> ADP + FAD + 7 H+ + Phosphate + SufBCD with two bound [2Fe-2S] clusters + 2 SufSE sulfur acceptor complex | cytosol | - | WP_092283531.1 and WP_092283533.1 and WP_092283535.1 and WP_092283537.1 and WP_092283543.1 and WP_092286425.1 | -
SUF [4Fe-4S] Reduction | FADH2 + 2 H+ + SufBCD with two bound [2Fe-2S] clusters -> FAD + SufBCD with bound [4Fe-4S] cluster | cytosol | - | WP_092283531.1 and WP_092283533.1 and WP_092283535.1 | -
SUF [4Fe-4S] Transfer | 4 H+ + SufBCD with bound [4Fe-4S] cluster -> [4Fe-4S] iron-sulfur cluster + SufBCD scaffold complex | cytosol | - | WP_092283531.1 and WP_092283533.1 and WP_092283535.1 and WP_092283539.1 | -
Lipoate synthase | [4Fe-4S] iron-sulfur cluster + 2 S-Adenosyl-L-methionine + H+ + NAD+ + Octanoate (protein bound) -> [2Fe-2S] iron-sulfur cluster + 2 5'-Deoxyadenosine + 2 Fe2+ + Lipoate (protein bound) + 2 L-Methionine + NADH | cytosol | - | WP_092285197.1 | -
Biotin synthase | [2Fe-2S] iron-sulfur cluster + S-Adenosyl-L-methionine + Dethiobiotin -> [2Fe-1S] desulfurated iron-sulfur cluster + Biotin + 5'-Deoxyadenosine + H+ + L-Methionine | cytosol | - | WP_092287871.1 | -
SUF [2Fe-2S] regeneration | [2Fe-1S] desulfurated iron-sulfur cluster + ATP + H2O + SufBCD scaffold complex + SufSE with bound sulfur -> ADP + 5 H+ + Phosphate + SufBCD with bound [2Fe-2S] cluster + SufSE sulfur acceptor complex | cytosol | - | WP_092283531.1 and WP_092283533.1 and WP_092283535.1 and WP_092283537.1 and WP_092283543.1 | -
SUF [2Fe-2S] Transfer | 4 H+ + SufBCD with bound [2Fe-2S] cluster -> [2Fe-2S] iron-sulfur cluster + SufBCD scaffold complex | cytosol | - | WP_092283531.1 and WP_092283533.1 and WP_092283535.1 and WP_092283539.1 | -
SUF Cysteine desulfuration | L-Cysteine + SufSE sulfur acceptor complex -> L-Alanine + SufSE with bound sulfur | cytosol | - | (WP_092283537.1 and WP_092283543.1) or (WP_092283543.1 and WP_092284402.1) | -
Sirohydrochlorin ferrochelatase | Fe2+ + Sirohydrochlorin -> 3 H+ + Siroheme | cytosol | 4.99.1.4 | WP_092283347.1 | -
Gamma-glutamylcysteine synthetase | ATP + L-Cysteine + L-Glutamate -> ADP + Gamma-L-Glutamyl-L-cysteine + H+ + Phosphate | cytosol | 6.3.2.2 | WP_092287367.1 | -
Glutathione synthetase | ATP + Gamma-L-Glutamyl-L-cysteine + Glycine -> ADP + Reduced glutathione + H+ + Phosphate | cytosol | 6.3.2.3 | WP_092285796.1 or WP_092287355.1 | -
Formaldehyde glutathione ligase (spontaneous) | Formaldehyde + Reduced glutathione <-> Hydroxymethylglutathione | cytosol | 4.4.1.22 | none (spontaneous) | -
Formaldehyde dehydrogenase | Hydroxymethylglutathione + NAD+ <-> S-Formylglutathione + H+ + NADH | cytosol | 1.1.1, 1.1.1.284 | WP_092284926.1 | -
S-Formylglutathione hydralase | S-Formylglutathione + H2O -> Formate + Reduced glutathione + H+ | cytosol | 3.1.2.12 | WP_092284924.1 | -
Glutathione oxidoreductase | Oxidized glutathione + H+ + NADPH <-> 2 Reduced glutathione + NADP+ | cytosol | 1.8.1.7 | WP_092283677.1 | -
Glutathione hydralase (periplasmic) | Reduced glutathione + H2O -> Cys-Gly + L-Glutamate | periplasm | 3.4.19, 3.4.19.13 | WP_092288487.1 | -
GTP cyclohydrolase I | GTP + H2O -> 2-Amino-4-hydroxy-6-(erythro-1,2,3-trihydroxypropyl)dihydropteridine triphosphate + Formate + H+ | cytosol | 3.5.4.16 | WP_092287852.1 | -
Dihydroneopterin triphosphate pyrophosphatase | 2-Amino-4-hydroxy-6-(erythro-1,2,3-trihydroxypropyl)dihydropteridine triphosphate + H2O -> Dihydroneopterin monophosphate + H+ + Diphosphate | cytosol | 3.6.1.67 | WP_092282947.1 or WP_092283045.1 or WP_092285483.1 or WP_092285851.1 or WP_092286525.1 | -
Dihydroneopterin monophosphate dephosphorylase | Dihydroneopterin monophosphate + H2O -> Dihydroneopterin + Phosphate | cytosol | 3.6.1.- | WP_092282947.1 or WP_092283045.1 or WP_092285131.1 or WP_092285851.1 or WP_092286525.1 | -
GTP diphosphokinase | ATP + GTP -> AMP + Guanosine 3'-diphosphate 5'-triphosphate + H+ | cytosol | 2.7.6.5 | WP_092288015.1 | -
Guanosine-5'-triphosphate,3'-diphosphate diphosphatase | Guanosine 3'-diphosphate 5'-triphosphate + H2O -> H+ + Phosphate + Guanosine 3',5'-bis(diphosphate) | cytosol | 3.6.1.40 | WP_092286295.1 | -
Guanosine-3',5'-bis(diphosphate) 3'-diphosphatase | H2O + Guanosine 3',5'-bis(diphosphate) -> GDP + Diphosphate | cytosol | 3.1.7.2 | WP_092287181.1 | -
Hydroxymethylpyrimidine kinase (ATP) | 4-Amino-5-hydroxymethyl-2-methylpyrimidine + ATP -> 4-Amino-2-methyl-5-phosphomethylpyrimidine + ADP + H+ | cytosol | 2.7.1.49 | WP_092285167.1 or WP_092285660.1 | -
Isochorismate synthase | Chorismate <-> Isochorismate | cytosol | 5.4.4.2 | WP_092288481.1 | -
Isochorismatase | H2O + Isochorismate -> 2,3-Dihydro-2,3-dihydroxybenzoate + Pyruvate | cytosol | 3.3.2.1 | WP_092287208.1 | -
2,3-dihydro-2,3-dihydroxybenzoate dehydrogenase | 2,3-Dihydro-2,3-dihydroxybenzoate + NAD+ <-> 2,3-Dihydroxybenzoate + H+ + NADH | cytosol | 1.3.1.28 | WP_092287392.1 or WP_092288482.1 | -
2,3-dihydroxybenzoate adenylate synthase | 2,3-Dihydroxybenzoate + ATP + H+ -> (2,3-Dihydroxybenzoyl)adenylate + Diphosphate | cytosol | 2.7.7.58 | WP_092287206.1 | -
Enterochelin synthase | 3 (2,3-Dihydroxybenzoyl)adenylate + 3 L-seryl-AMP -> 6 AMP + Enterochelin + 9 H+ | cytosol | - | WP_092287218.1 | -
Enterochelin synthase | 3 (2,3-Dihydroxybenzoyl)adenylate + 3 L-seryl-AMP -> 6 AMP + Enterochelin + 6 H+ | cytosol | - | WP_092287218.1 | -
2,3-dihydroxybenzoate adenylate synthase | 2,3-Dihydroxybenzoate + ATP -> (2,3-Dihydroxybenzoyl)adenylate + Diphosphate | cytosol | 2.7.7.58 | WP_092287206.1 | -
Lipoyl(octanoyl) transferase | H+ + Octanoyl-ACP (n-C8:0ACP) -> Acyl carrier protein + Octanoate (protein bound) | cytosol | - | WP_092285199.1 | -
3-methyl-2-oxobutanoate hydroxymethyltransferase | 3-Methyl-2-oxobutanoate + H2O + 5,10-Methylenetetrahydrofolate -> 2-Dehydropantoate + 5,6,7,8-Tetrahydrofolate | cytosol | 2.1.2.11 | WP_092284084.1 or WP_092287739.1 | -
2-dehydropantoate 2-reductase | 2-Dehydropantoate + H+ + NADPH -> NADP+ + (R)-Pantoate | cytosol | 1.1.1.169 | WP_092283267.1 or WP_092284275.1 or WP_092288086.1 | -
Pantothenate synthase | Beta-Alanine + ATP + (R)-Pantoate -> AMP + H+ + (R)-Pantothenate + Diphosphate | cytosol | 6.3.2.1 | WP_092287738.1 | -
Pantothenate kinase | ATP + (R)-Pantothenate -> D-4'-Phosphopantothenate + ADP + H+ | cytosol | 2.7.1.33 | WP_092287455.1 | -
NAD diphosphatase | H2O + NAD+ -> AMP + 2 H+ + NMN | cytosol | 3.6.1.9 | WP_092284543.1 or WP_092284749.1 | -
NAD kinase | ATP + NAD+ -> ADP + H+ + NADP+ | cytosol | 2.7.1.23 | WP_092284141.1 | -
NAD synthase (nh3) | ATP + Deamino-NAD+ + Ammonium -> AMP + H+ + NAD+ + Diphosphate | cytosol | 6.3.1.5 | WP_092285416.1 | -
Nicotinamidase | H2O + Nicotinamide -> Nicotinate + Ammonium | cytosol | 3.5.1.19 | WP_092286450.1 | -
Phosphopantothenoylcysteine decarboxylase | N-((R)-4-Phosphopantothenoyl)-L-cysteine + H+ -> CO2 + Pantetheine 4'-phosphate | cytosol | 4.1.1.36 | WP_092287242.1 | -
Pantetheine-phosphate adenylyltransferase | ATP + H+ + Pantetheine 4'-phosphate -> Dephospho-CoA + Diphosphate | cytosol | 2.7.7.3 | WP_092287299.1 | -
Dephospho-CoA kinase | ATP + Dephospho-CoA -> ADP + CoA + H+ | cytosol | 2.7.1.24 | WP_092285479.1 | -
Pyridoxal kinase | ATP + Pyridoxal -> ADP + H+ + Pyridoxal 5'-phosphate | cytosol | 2.7.1.35 | - | -
(L-seryl)adenylate synthase | ATP + H+ + L-Serine <-> Diphosphate + L-seryl-AMP | cytosol | - | WP_092287210.1 or WP_092287214.1 | -
O-succinylbenzoate-CoA synthase | 2-Succinyl-6-hydroxy-2,4-cyclohexadiene-1-carboxylate -> H2O + O-Succinylbenzoate | cytosol | 4.2.1.113 | - | -
O-succinylbenzoate-CoA ligase | ATP + CoA + O-Succinylbenzoate -> AMP + Diphosphate + O-Succinylbenzoyl-CoA | cytosol | 6.2.1.26 | WP_092286559.1 or WP_092287510.1 | -
Naphthoate synthase | O-Succinylbenzoyl-CoA -> CoA + 1,4-Dihydroxy-2-naphthoate | cytosol | 4.1.3.36 | WP_092284178.1 | -
Tyrosine lyase | S-Adenosyl-L-methionine + NADPH + L-Tyrosine -> P-Cresol + 5'-Deoxyadenosine + Dehydroglycine + H+ + L-Methionine + NADP+ | cytosol | 4.1.99.19 | WP_092287328.1 | -
Coproporphyrinogen oxidase (O2 required) | Coproporphyrinogen III + 2 H+ + O2 -> 2 CO2 + 2 H2O + Protoporphyrinogen IX | cytosol | 1.3.3.3 | WP_092284394.1 or WP_092288468.1 | -
Protoporphyrinogen oxidase (aerobic) | 1.5 O2 + Protoporphyrinogen IX -> 3 H2O + Protoporphyrin | cytosol | 1.3.3.4 | WP_092287781.1 or WP_092288503.1 | -
Oxygen Independent coproporphyrinogen-III oxidase | 2 S-Adenosyl-L-methionine + Coproporphyrinogen III -> 2 CO2 + 2 5'-Deoxyadenosine + 2 L-Methionine + Protoporphyrinogen IX | cytosol | 1.3.99.22 | WP_092284830.1 or WP_092287337.1 | -
Glutamate-1-semialdehyde aminotransferase | L-Glutamate 1-semialdehyde <-> 5-Amino-4-oxopentanoate | cytosol | 5.4.3.8 | WP_092285169.1 | -
Porphobilinogen synthase | 2 5-Amino-4-oxopentanoate -> H+ + 2 H2O + Porphobilinogen | cytosol | 4.2.1.24 | WP_092286291.1 | -
Hydroxymethylbilane synthase | H2O + 4 Porphobilinogen -> Hydroxymethylbilane + 4 Ammonium | cytosol | 4.3.1.8 | WP_092286311.1 | -
Uroporphyrinogen-III synthase | Hydroxymethylbilane -> H2O + Uroporphyrinogen III | cytosol | 4.2.1.75 | WP_092285451.1 or WP_092286309.1 | -
Uroporphyrinogen methyltransferase | 2 S-Adenosyl-L-methionine + Uroporphyrinogen III -> 2 S-Adenosyl-L-homocysteine + Dihydrosirohydrochlorin + H+ | cytosol | 2.1.1.107 | WP_092283347.1 or WP_092286307.1 or WP_092288307.1 | -
Sirohydrochlorin dehydrogenase (NAD) | Dihydrosirohydrochlorin + NAD+ -> H+ + NADH + Sirohydrochlorin | cytosol | 1.3.1.76 | WP_092283347.1 | -
Uroporphyrinogen decarboxylase (uroporphyrinogen III) | 4 H+ + Uroporphyrinogen III -> 4 CO2 + Coproporphyrinogen III | cytosol | 4.1.1.37 | WP_092286172.1 | -
Glutamyl-tRNA reductase | L-Glutamyl-tRNA(Glu) + H+ + NADPH -> L-Glutamate 1-semialdehyde + NADP+ + TRNA (Glu) | cytosol | 1.2.1.70 | WP_092287779.1 | -
Glutamyl-tRNA synthetase | ATP + L-Glutamate + TRNA (Glu) -> AMP + L-Glutamyl-tRNA(Glu) + Diphosphate | cytosol | 6.1.1.24 | WP_092284305.1 or WP_092287744.1 | -